MapMan bin: Cell division
Species: Glycine max
Database: MapMan bin assignment (MapMan store resource 533)
Identifier: 13
Child terms with annotated genes: Cell division > DNA replication (195); Cell division > cell cycle organisation (397); Cell division > meiotic recombination (116); Cell division > cytokinesis (200); Cell division > plastid division (62); Cell division > mitochondrion/peroxisome binary fission (38); Cell division > peroxisome de novo formation (7); Cell division > asymmetric cell division (28); Cell division > endoreduplication (3)

Cell division > DNA replication (195):
glyma.01g002500 glyma.03g133000 glyma.04g179200 glyma.06g062400 glyma.07g162800 glyma.08g313400 glyma.09g169100 glyma.11g176300 glyma.11g237700 glyma.12g142500 glyma.13g105500 glyma.13g268300 glyma.14g028200 glyma.14g191600 glyma.15g135000 glyma.17g062700 glyma.17g196500 glyma.17g245400 glyma.18g157400 glyma.19g036300 LOC100305519 LOC100305835 LOC100306124 LOC100306197 LOC100306382
LOC100306634 LOC100306641 LOC100500515 LOC100527314 LOC100527758 LOC100527792 LOC100775189 LOC100775220 LOC100775511 LOC100775926 LOC100776255 LOC100776816 LOC100777091 LOC100777346 LOC100777423 LOC100777539 LOC100777720 LOC100777809 LOC100778329 LOC100778597 LOC100778818 LOC100778913 LOC100779248 LOC100779483 LOC100779534
LOC100779575 LOC100779625 LOC100779746 LOC100779875 LOC100780072 LOC100780135 LOC100780528 LOC100780574 LOC100780646 LOC100780798 LOC100780881 LOC100781271 LOC100781288 LOC100781364 LOC100781484 LOC100781925 LOC100782175 LOC100782501 LOC100782586 LOC100782652 LOC100782719 LOC100782819 LOC100783155 LOC100783461 LOC100783629
LOC100784116 LOC100784291 LOC100784340 LOC100784549 LOC100787008 LOC100787290 LOC100787371 LOC100787956 LOC100788049 LOC100788329 LOC100788534 LOC100788700 LOC100789252 LOC100789756 LOC100790070 LOC100790125 LOC100790573 LOC100790648 LOC100790649 LOC100790704 LOC100791181 LOC100791200 LOC100791258 LOC100791302 LOC100791541
LOC100792022 LOC100792409 LOC100792495 LOC100792533 LOC100792557 LOC100792878 LOC100792996 LOC100794021 LOC100794165 LOC100794715 LOC100795306 LOC100795378 LOC100795461 LOC100795471 LOC100795599 LOC100796160 LOC100796974 LOC100797016 LOC100797174 LOC100797368 LOC100797370 LOC100797436 LOC100797609 LOC100797769 LOC100798331
LOC100798513 LOC100798547 LOC100798779 LOC100798983 LOC100799144 LOC100799415 LOC100799441 LOC100799459 LOC100799734 LOC100799837 LOC100799874 LOC100800003 LOC100800582 LOC100800649 LOC100801280 LOC100801353 LOC100802512 LOC100802809 LOC100802903 LOC100803154 LOC100804480 LOC100804637 LOC100805231 LOC100805682 LOC100805788
LOC100805951 LOC100806195 LOC100806321 LOC100806552 LOC100807039 LOC100807172 LOC100807239 LOC100807254 LOC100807627 LOC100808044 LOC100808264 LOC100808364 LOC100808801 LOC100809336 LOC100810255 LOC100811545 LOC100811639 LOC100811657 LOC100811786 LOC100812003 LOC100812372 LOC100813006 LOC100814216 LOC100814318 LOC100814940
LOC100816023 LOC100816121 LOC100816348 LOC100816851 LOC100817379 LOC100817483 LOC100817536 LOC100817651 LOC100817863 LOC100818465 LOC100819448 LOC100819488 LOC102661885 LOC102670055 LOC106795219 LOC112997612 LOC113002420 LOC548079 MSH1 POLD1

Cell division > cell cycle organisation (397):
B12, CCS52, CYCA1;1, CYCA2;1, CYCB1;2, CYCB1;3, glyma.02g177700, glyma.02g182300, glyma.02g248800, glyma.02g258100, glyma.03g069200, glyma.03g123600, glyma.03g124000, glyma.03g125300, glyma.03g138300, glyma.03g201800, glyma.04g105600, glyma.05g016300, glyma.06g044000, glyma.06g179900, glyma.07g100200, glyma.07g133800, glyma.07g154400, glyma.07g154500, glyma.07g162200,
glyma.08g050900, glyma.08g303300, glyma.10g070000, glyma.10g277500, glyma.11g048400, glyma.11g191500, glyma.12g082800, glyma.12g156700, glyma.13g080600, glyma.13g102100, glyma.13g123700, glyma.13g335500, glyma.14g067700, glyma.14g149100, glyma.15g036500, glyma.15g038800, glyma.15g168400, glyma.16g081700, glyma.16g097500, glyma.16g124100, glyma.17g057000, glyma.18g121300, glyma.18g150900, glyma.18g177800, glyma.18g205200,
glyma.19g029100, glyma.19g141300, glyma.20g000900, glyma.20g075700, glyma.20g234800, glyma.u014600, ILPA1, LOC100127418, LOC100305525, LOC100305664, LOC100305689, LOC100306256, LOC100306496, LOC100526925, LOC100527137, LOC100527160, LOC100527492, LOC100527580, LOC100527617, LOC100527635, LOC100527864, LOC100527900, LOC100775224, LOC100775375, LOC100775397,
LOC100775410, LOC100775562, LOC100775734, LOC100775802, LOC100776007, LOC100776032, LOC100776170, LOC100776178, LOC100776207, LOC100776423, LOC100776564, LOC100777082, LOC100777132, LOC100777199, LOC100777327, LOC100777407, LOC100777429, LOC100777669, LOC100777698, LOC100777805, LOC100777822, LOC100778037, LOC100778578, LOC100778712, LOC100778812,
LOC100778915, LOC100779104, LOC100779146, LOC100779266, LOC100779503, LOC100779889, LOC100780144, LOC100780266, LOC100780279, LOC100780359, LOC100780369, LOC100780442, LOC100780498, LOC100780662, LOC100780860, LOC100780928, LOC100780995, LOC100781000, LOC100781036, LOC100781193, LOC100781242, LOC100781272, LOC100781330, LOC100781646, LOC100782146,
LOC100782379, LOC100782569, LOC100782865, LOC100782957, LOC100783107, LOC100783171, LOC100783282, LOC100783382, LOC100783578, LOC100783668, LOC100783684, LOC100783702, LOC100783816, LOC100783872, LOC100783875, LOC100784055, LOC100784209, LOC100784345, LOC100784841, LOC100784968, LOC100785030, LOC100785127, LOC100785428, LOC100785545, LOC100785726,
LOC100785753, LOC100785771, LOC100786044, LOC100786330, LOC100786340, LOC100786353, LOC100786357, LOC100786571, LOC100786875, LOC100787417, LOC100787422, LOC100787501, LOC100788674, LOC100788840, LOC100788990, LOC100789141, LOC100789224, LOC100789307, LOC100789531, LOC100789533, LOC100789565, LOC100789737, LOC100789757, LOC100789971, LOC100790080,
LOC100790092, LOC100790537, LOC100790885, LOC100791010, LOC100791405, LOC100791516, LOC100791691, LOC100791953, LOC100792021, LOC100792420, LOC100792524, LOC100792669, LOC100792867, LOC100792904, LOC100793436, LOC100793468, LOC100793565, LOC100793657, LOC100793666, LOC100793706, LOC100793717, LOC100793729, LOC100793772, LOC100794010, LOC100794559,
LOC100794854, LOC100794879, LOC100794990, LOC100795003, LOC100795252, LOC100795734, LOC100795742, LOC100795755, LOC100795892, LOC100795971, LOC100797301, LOC100797603, LOC100797685, LOC100797723, LOC100797791, LOC100797795, LOC100797811, LOC100797921, LOC100798068, LOC100798072, LOC100798140, LOC100798216, LOC100798342, LOC100798612, LOC100798728,
LOC100798738, LOC100798996, LOC100799090, LOC100799100, LOC100799119, LOC100799259, LOC100799323, LOC100799488, LOC100799763, LOC100799781, LOC100799839, LOC100799951, LOC100799985, LOC100799997, LOC100800014, LOC100800023, LOC100800111, LOC100800367, LOC100800445, LOC100800467, LOC100800482, LOC100800570, LOC100800599, LOC100801192, LOC100801274,
LOC100801316, LOC100801495, LOC100801538, LOC100801952, LOC100801988, LOC100802245, LOC100802272, LOC100802312, LOC100802380, LOC100802544, LOC100802651, LOC100802683, LOC100802698, LOC100803236, LOC100803349, LOC100803412, LOC100803634, LOC100803779, LOC100803861, LOC100803873, LOC100804102, LOC100804373, LOC100804534, LOC100804706, LOC100804770,
LOC100804876, LOC100805075, LOC100805119, LOC100805306, LOC100805575, LOC100805701, LOC100805741, LOC100805926, LOC100806151, LOC100806243, LOC100806451, LOC100806542, LOC100806627, LOC100806971, LOC100806981, LOC100807175, LOC100807750, LOC100807790, LOC100807993, LOC100808000, LOC100808312, LOC100808389, LOC100808446, LOC100808524, LOC100808571,
LOC100808661, LOC100808673, LOC100808850, LOC100808928, LOC100808950, LOC100809147, LOC100809283, LOC100809303, LOC100809304, LOC100809967, LOC100809992, LOC100810215, LOC100810448, LOC100810550, LOC100810733, LOC100810966, LOC100811082, LOC100811122, LOC100811335, LOC100811441, LOC100811459, LOC100811517, LOC100811650, LOC100811659, LOC100811762,
LOC100811872, LOC100811967, LOC100812029, LOC100812058, LOC100812144, LOC100812368, LOC100812468, LOC100812660, LOC100812800, LOC100812944, LOC100813433, LOC100813446, LOC100813698, LOC100813971, LOC100814263, LOC100814438, LOC100815170, LOC100815227, LOC100815690, LOC100815984, LOC100815989, LOC100816019, LOC100816217, LOC100816674, LOC100816692,
LOC100816760, LOC100816990, LOC100817219, LOC100817261, LOC100817356, LOC100817658, LOC100817677, LOC100818050, LOC100818090, LOC100818116, LOC100818190, LOC100818414, LOC100818647, LOC100818713, LOC100818974, LOC100819597, LOC100819793, LOC100819817, LOC100819848, LOC100819897, LOC100820153, LOC100820224, LOC100820383, LOC100820404, LOC100820482,
LOC100820541, LOC102661287, LOC102663550, LOC102664626, LOC102665011, LOC102665348, LOC102665410, LOC112997601, LOC547736, LOC547737, LOC547738, LOC547739, LOC547740, LOC547742, LOC547743, LOC547744, LOC547764, LOC547962, LOC548056, LOC548057, NAC170, NAC180

Cell division > meiotic recombination (116):
- LOC100306641 (uncharacterized LOC100306641)
- LOC100789161 (ATPase family AAA domain-containing protein FIGL1)
- glyma.09g067500
- LOC100797567 (DNA mismatch repair protein MSH5-like)
- LOC100795009 (pachytene checkpoint protein 2 homolog)
- LOC100789912 (protein DYAD)
- LOC100813920 (meiotic recombination protein SPO11-1)
- LOC100527569 (uncharacterized LOC100527569)
- LOC100818971 (DNA topoisomerase 3-alpha)
- LOC100792473 (meiosis-specific protein ASY1)
- LOC100788369 (protein POLLENLESS 3-LIKE 2)
- LOC100794788 (DNA mismatch repair protein MLH1)
- LOC100800006 (ATP-dependent DNA helicase Q-like 4A)
- LOC100813353 (homologous-pairing protein 2 homolog)
- LOC100527406 (P-loop NTPase domain superfamily protein)
- LOC100806834 (uncharacterized LOC100806834)
- LOC100778781 (meiotic nuclear division protein 1 homolog)
- LOC100796280 (fanconi-associated nuclease 1 homolog)
- LOC100803414 (protein POLLENLESS 3-LIKE 2)
- LOC100803734 (recQ-mediated genome instability protein 1)
- glyma.08g283200
- LOC100789459 (nijmegen breakage syndrome 1 protein)
- glyma.03g073000
- LOC100820078 (DEAD-box ATP-dependent RNA helicase FANCM)
- LOC100792586 (protein DYAD)
- LOC100811257 (uncharacterized LOC100811257)
- LOC100792409 (replication protein A 70 kDa DNA-binding subunit A)
- LOC100788019 (DNA mismatch repair protein MLH3)
- MS4 (PHD-finger protein MS4)
- LOC100812167 (pachytene checkpoint protein 2 homolog)
- LOC102665869 (protein POOR HOMOLOGOUS SYNAPSIS 1)
- LOC100778597 (replication protein A 70 kDa DNA-binding subunit A)
- LOC100780328 (DNA ligase 1)
- LOC102659840 (protein SHORTAGE IN CHIASMATA 1-like)
- LOC102660091 (putative recombination initiation defects 3)
- LOC100808204 (TPR repeat-containing protein ZIP4)
- LOC100799681 (DNA repair protein XRCC3 homolog)
- LOC100786197 (synaptonemal complex protein 1)
- glyma.18g058100
- glyma.04g179200
- LOC100813276 (crossover junction endonuclease EME1B)
- LOC100776024 (ATPase family AAA domain-containing protein FIGL1)
- LOC100777091 (replication protein A 70 kDa DNA-binding subunit B)
- LOC102667739 (putative recombination initiation defects 3)
- LOC100793881 (fanconi-associated nuclease 1 homolog)
- LOC100812582 (DNA-binding protein BIN4)
- LOC100795646 (uncharacterized LOC100795646)
- BZIP113 (putative bZIP domain class transcription factor)
- LOC100800543 (DNA-binding protein RHL1)
- LOC100816945 (meiosis-specific protein ASY3)
- LOC100780251 (recQ-mediated genome instability protein 2)
- LOC100780255 (DNA mismatch repair protein MLH3)
- LOC100818545 (DNA repair protein RAD50)
- LOC100810135 (homologous-pairing protein 2 homolog)
- LOC102665647 (protein DYAD)
- LOC100802657 (serine/threonine-protein phosphatase 4 regulatory subunit 3A)
- LOC100803269 (serine/threonine-protein phosphatase 4 regulatory subunit 2-like)
- LOC100810502 (E3 ubiquitin-protein ligase CCNB1IP1 homolog)
- LOC100819522 (uncharacterized ATP-dependent helicase YprA)
- LOC100791251 (flap endonuclease GEN-like 1)
- LOC100815919 (DNA mismatch repair protein MSH4)
- LOC100788684 (synaptonemal complex protein 2)
- LOC548075 (RecA/Rad51/DMC1-like protein)
- LOC100527622 (uncharacterized LOC100527622)
- LOC100801969 (crossover junction endonuclease EME1B)
- LOC100775758 (serine/threonine-protein phosphatase 4 regulatory subunit 3)
- glyma.14g173000
- LOC100806919 (single-strand DNA endonuclease 1)
- LOC100798682 (protein MHF1 homolog)
- glyma.19g155400
- LOC100802318 (DExH-box ATP-dependent RNA helicase DExH17)
- LOC100817372 (shaggy-related protein kinase eta)
- LOC100784718 (protein PUTATIVE RECOMBINATION INITIATION DEFECT 1)
- LOC100801184 (protein gamma response 1)
- LOC100797086 (protein gamma response 1)
- LOC100782819 (replication protein A 32 kDa subunit B)
- LOC100786486 (protein PARTING DANCERS)
- LOC100795604 (protein MULTIPOLAR SPINDLE 1)
- LOC100784732 (meiotic recombination protein SPO11-2)
- LOC100794332 (DNA mismatch repair protein MSH5)
- LOC100817867 (ATP-dependent DNA helicase Q-like 4A)
- LOC100790078 (type 2 DNA topoisomerase 6 subunit B-like)
- LOC100789284 (protein MULTIPOLAR SPINDLE 1)
- LOC100795660 (DNA-binding protein BIN4)
- LOC112935895 (REF/SRPP-like protein)
- LOC100783205 (nijmegen breakage syndrome 1 protein)
- LOC100808364 (replication protein A 70 kDa DNA-binding subunit B)
- LOC100798497 (crossover junction endonuclease MUS81)
- glyma.08g259800
- LOC100802639 (serine/threonine-protein phosphatase PP-X isozyme 2-like)
- LOC100781484 (replication protein A 14 kDa subunit B)
- glyma.02g035500
- LOC100797849 (BRCA2 domain-containing protein)
- LOC100808669 (serine/threonine-protein phosphatase 4 regulatory subunit 3)
- LOC100789756 (replication protein A 32 kDa subunit A)
- glyma.17g062700
- LOC100788606 (uncharacterized LOC100788606)
- LOC100802512 (replication protein A 32 kDa subunit A)
- LOC100808198 (serine/threonine-protein phosphatase PP-X isozyme 2)
- LOC100806484 (protein DYAD)
- LOC102663374 (protein SHORTAGE IN CHIASMATA 1)
- LOC100787087 (shaggy-related protein kinase eta)
- LOC100817620 (DNA-binding protein RHL1)
- LOC100810847 (protein MHF2 homolog)
- LOC100783804 (meiosis-specific protein ASY3)
- LOC100817363 (protein MHF2 homolog)
- LOC100786790 (serine/threonine-protein phosphatase 4 regulatory subunit 3)
- LOC100780115 (protein PARTING DANCERS)
- LOC102661223 (protein DYAD)
- LOC100794684 (protein POLLENLESS 3)
- LOC100792980 (protein POLLENLESS 3)
- LOC100306197 (uncharacterized LOC100306197)
- LOC100801335 (double-strand break repair protein MRE11)
- LOC100813850 (PHD finger protein MALE MEIOCYTE DEATH 1)
- LOC100779848 (flap endonuclease GEN-like 1)
- LOC100801568 (protein MHF1 homolog)

Cell division > cytokinesis (200):
glyma.01g001400, glyma.01g183200, glyma.09g153500, glyma.10g070400, glyma.11g021800, glyma.14g018500, glyma.15g192800, glyma.16g024300, glyma.17g210400, glyma.18g126400, glyma.20g098800, glyma.u010800, glyma.u021800, LOC100037461, LOC100306402, LOC100500089, LOC100500122, LOC100527029, LOC100527252, LOC100527732, LOC100527903, LOC100775311, LOC100775451, LOC100775554, LOC100775793,
LOC100775812, LOC100775861, LOC100776015, LOC100776071, LOC100776214, LOC100776298, LOC100776757, LOC100776896, LOC100777251, LOC100777288, LOC100777373, LOC100777656, LOC100777734, LOC100778096, LOC100778670, LOC100778770, LOC100779001, LOC100779263, LOC100779527, LOC100779567, LOC100779587, LOC100779788, LOC100780006, LOC100780319, LOC100780958,
LOC100781098, LOC100781950, LOC100782279, LOC100782928, LOC100783301, LOC100783306, LOC100783950, LOC100783981, LOC100784221, LOC100784312, LOC100784351, LOC100784946, LOC100785306, LOC100785854, LOC100786244, LOC100786278, LOC100786284, LOC100786314, LOC100786429, LOC100786529, LOC100786616, LOC100786810, LOC100787391, LOC100787515, LOC100787634,
LOC100787667, LOC100787913, LOC100787981, LOC100788097, LOC100788335, LOC100788643, LOC100788936, LOC100789005, LOC100789241, LOC100789613, LOC100789734, LOC100789934, LOC100790190, LOC100790624, LOC100790977, LOC100790987, LOC100791046, LOC100791669, LOC100791845, LOC100792102, LOC100792457, LOC100792796, LOC100793060, LOC100793097, LOC100793221,
LOC100793602, LOC100793611, LOC100793862, LOC100794029, LOC100794878, LOC100795622, LOC100795694, LOC100795729, LOC100795863, LOC100796079, LOC100796111, LOC100796579, LOC100796697, LOC100796862, LOC100797087, LOC100797516, LOC100798408, LOC100798582, LOC100799281, LOC100799440, LOC100799493, LOC100799609, LOC100800151, LOC100800432, LOC100800717,
LOC100801108, LOC100801196, LOC100801339, LOC100801377, LOC100801782, LOC100801808, LOC100802230, LOC100802923, LOC100802929, LOC100803024, LOC100803251, LOC100803487, LOC100803678, LOC100804155, LOC100804314, LOC100805643, LOC100805687, LOC100805830, LOC100806071, LOC100806215, LOC100807099, LOC100807109, LOC100807329, LOC100807537, LOC100808026,
LOC100808071, LOC100808151, LOC100808278, LOC100808445, LOC100808991, LOC100809028, LOC100809125, LOC100809639, LOC100809691, LOC100809978, LOC100810629, LOC100811024, LOC100811658, LOC100812326, LOC100813995, LOC100814264, LOC100814373, LOC100814696, LOC100815496, LOC100815697, LOC100816016, LOC100816305, LOC100817051, LOC100817280, LOC100817449,
LOC100817590, LOC100817668, LOC100817729, LOC100817801, LOC100818140, LOC100818169, LOC100818464, LOC100818473, LOC100819043, LOC100819272, LOC100819623, LOC100820166, LOC100820382, LOC100820523, LOC100820625, LOC102660880, LOC102662105, LOC112998391, LOC547494, LOC547855, MAPK2, MAPKK2, MPK4A, MPK4B, VAMP721D

Cell division > plastid division (62):
- glyma.02g132900
- glyma.07g070000
- glyma.08g049500
- glyma.15g095700
- glyma.15g250600
- glyma.20g026900
- LOC100306022 (uncharacterized LOC100306022)
- LOC100306163 (uncharacterized LOC100306163)
- LOC100499811 (MinE domain-containing protein)
- LOC100500209 (YGGT domain-containing protein)
- LOC100775955 (uncharacterized LOC100775955)
- LOC100776022 (UDP-N-acetylmuramoyl-L-alanyl-D-glutamate--2,6-diaminopimelate ligase MurE homolog, chloroplastic)
- LOC100776096 (UDP-N-acetylmuramoyl-L-alanyl-D-glutamate--2,6-diaminopimelate ligase MurE homolog, chloroplastic)
- LOC100778286 (cell division protein FtsZ homolog 2-1, chloroplastic)
- LOC100778956 (protein ACCUMULATION AND REPLICATION OF CHLOROPLASTS 6, chloroplastic)
- LOC100779135 (CRAL-TRIO domain-containing protein C3H8.02)
- LOC100779964 (protein THYLAKOID FORMATION1, chloroplastic)
- LOC100781669 (uncharacterized LOC100781669)
- LOC100781742 (membrane-associated 30 kDa protein, chloroplastic-like)
- LOC100782020 (uncharacterized LOC100782020)
- LOC100782986 (phospho-N-acetylmuramoyl-pentapeptide-transferase homolog)
- LOC100784356 (cell division protein FtsZ homolog 2-1, chloroplastic)
- LOC100784987 (protein CLMP1)
- LOC100785118 (uncharacterized LOC100785118)
- LOC100785233 (probable transmembrane GTPase FZO-like, chloroplastic)
- LOC100785663 (GTP-binding protein OBGC, chloroplastic)
- LOC100786112 (cell division protein FtsZ homolog 1, chloroplastic)
- LOC100786963 (protein CLMP1)
- LOC100788129 (plastid division protein PDV2)
- LOC100788365 (dynamin-like protein ARC5)
- LOC100790455 (protein ACCUMULATION AND REPLICATION OF CHLOROPLASTS 6, chloroplastic)
- LOC100791477 (cell division protein FtsZ homolog 2-1, chloroplastic)
- LOC100792508 (protein THYLAKOID FORMATION1, chloroplastic)
- LOC100793031 (protein MULTIPLE CHLOROPLAST DIVISION SITE 1)
- LOC100793382 (cell division protein FtsZ homolog 2-1, chloroplastic)
- LOC100794403 (membrane-associated protein VIPP1, chloroplastic)
- LOC100796592 (chromophore lyase CRL, chloroplastic)
- LOC100796767 (protein THYLAKOID FORMATION1, chloroplastic)
- LOC100800615 (chromophore lyase CRL, chloroplastic)
- LOC100801086 (plastid division protein CDP1, chloroplastic)
- LOC100801208 (cell division protein FtsZ homolog 1, chloroplastic)
- LOC100802499 (putative septum site-determining protein minD homolog, chloroplastic)
- LOC100802631 (plastid division protein PDV1)
- LOC100803741 (putative septum site-determining protein minD homolog, chloroplastic)
- LOC100804511 (plastid division protein PDV2-like)
- LOC100804929 (plastid division protein PDV1)
- LOC100807368 (dynamin-like protein ARC5)
- LOC100808213 (probable transmembrane GTPase FZO-like, chloroplastic)
- LOC100808262 (UDP-N-acetylglucosamine--N-acetylmuramyl-(pentapeptide) pyrophosphoryl-undecaprenol N-acetylglucosamine transferase)
- LOC100808722 (cell division protein FtsZ homolog 1, chloroplastic)
- LOC100809043 (cell division protein FtsZ homolog 1, chloroplastic)
- LOC100811886 (phospho-N-acetylmuramoyl-pentapeptide-transferase homolog)
- LOC100812404 (uncharacterized LOC100812404)
- LOC100814341 (protein THYLAKOID FORMATION1, chloroplastic)
- LOC100816130 (phosphatidylinositol transfer protein CSR1)
- LOC100817121 (protein YELLOW LEAF 1, choloroplastic)
- LOC100818147 (plastid division protein CDP1, chloroplastic)
- LOC100818209 (membrane-associated protein VIPP1-like)
- LOC100819362 (uncharacterized LOC100819362)
- LOC100819562 (ylmG homolog protein 1-2, chloroplastic)
- LOC100819595 (uncharacterized LOC100819595)
- LOC732562 (plastid division regulator MinE)

Cell division > mitochondrion/peroxisome binary fission (38):
- LOC100782061 (mitochondrial Rho GTPase 2)
- LOC100499755 (peroxisomal membrane protein 11)
- LOC100306722 (mitochondrial fission 1 protein A-like)
- LOC100797185 (peroxisomal membrane protein 11B)
- LOC100776709 (dynamin-related protein 3A)
- glyma.19g196200
- glyma.03g039900
- LOC100781661 (peroxisomal and mitochondrial division factor 2)
- LOC102668793 (FHA domain-containing protein At4g14490)
- glyma.04g115600
- LOC100806983 (mitochondrial Rho GTPase 2)
- LOC100781897 (mitochondrial Rho GTPase 1)
- LOC100785014 (dynamin-related protein 3A)
- LOC100778122 (mitochondrial fission protein ELM1)
- LOC102667282 (uncharacterized LOC102667282)
- LOC100816894 (clustered mitochondria protein)
- LOC100807752 (dynamin-related protein 3A)
- LOC102660752 (peroxisomal and mitochondrial division factor 1)
- LOC100785880 (clustered mitochondria protein)
- LOC100785769 (mitochondrial Rho GTPase 2)
- LOC100796607 (uncharacterized LOC100796607)
- LOC100786784 (peroxisomal membrane protein 11A)
- LOC100777791 (mitochondrial fission protein ELM1)
- LOC100803790 (mitochondrial Rho GTPase 2)
- LOC100790410 (peroxisomal membrane protein 11B)
- LOC100785425 (mitochondrial fission 1 protein-like)
- glyma.20g040200
- LOC100814031 (peroxisomal and mitochondrial division factor 2)
- LOC100813086 (mitochondrial fission protein ELM1)
- LOC100805555 (mitochondrial Rho GTPase 1)
- LOC100305882 (mitochondrial fission 1 protein A-like)
- LOC100806011 (peroxisomal membrane protein 11A)
- LOC100784429 (mitochondrial fission protein ELM1)
- LOC100815086 (dynamin-related protein 3A)
- LOC100301880 (peroxisomal biogenesis factor 11 family protein)
- glyma.06g207700
- LOC100801126 (mitochondrial fission protein ELM1)
- LOC100795026 (dynamin-related protein 3A)

Cell division > peroxisome de novo formation (7):
LOC113001421, LOC100793724, LOC100500051, LOC100778748, LOC100804234, LOC100527390, LOC100782816

Cell division > asymmetric cell division (28):
glyma.u010500, LOC100776048, LOC100777018, LOC100785003, LOC100788485, LOC100790406, LOC100791360, LOC100792314, LOC100793326, LOC100794109, LOC100795319, LOC100800019, LOC100801626, LOC100803708, LOC100805480, LOC100805538, LOC100809465, LOC100809614, LOC100809782, LOC100818352, LOC100819016, LOC102661272, LOC102665122, LOC102667044, SPCH1,
SPCH2, SPCH3, SPCH4

Cell division > endoreduplication (3):
- LOC100778158 (DNA topoisomerase 6 subunit A)
- LOC100782577 (DNA topoisomerase 6 subunit A)
- LOC100809558 (DNA topoisomerase 6 subunit B)
